# Chromatin organisation > post-translational histone modification > PRC1 bifunctional histone ubiquitination and methylation reader complex > associated factors > regulatory protein (VAL)

Organism: Zostera marina
Source: MapMan bin assignment (PLAZA 5.0)

Genes assigned to this bin (3):
- Zosma03g18890
- Zosma05g20530
- Zosma06g30660

Identifier: 12.3.6.2.3
Parent bin: Chromatin organisation > post-translational histone modification > PRC1 bifunctional histone ubiquitination and methylation reader complex > associated factors
